One subsystem of EMBL GEMs Aliiroseovarius sediminilitoris DSM 29439, a genome-scale metabolic model of Aliiroseovarius sediminilitoris DSM 29439: 3 reactions and 4 genes.
The model file names no subsystems; reactions are grouped by the subsystem or pathway that their identifiers have in BiGG, VMH, KEGG or MetaCyc, so a group may be only a fragment of its pathway.

1. Fatty acid  CoA ligase  hexadecanoate, EC 6.2.1.3
   ATP + CoA + Hexadecanoate (n-C16:0) -> AMP + Palmitoyl-CoA (n-C16:0CoA) + Diphosphate  (cytosol)
   Genes: WP_091427211.1 or WP_091428877.1 or WP_091429587.1 or WP_091432563.1

2. Fatty acid  CoA ligase  hexadecenoate
   ATP + CoA + Hexadecenoate (n-C16:1) -> AMP + Hexadecenoyl-CoA (n-C16:1CoA) + Diphosphate  (cytosol)
   Genes: WP_091428877.1 or WP_091429587.1

3. Fatty acid  CoA ligase  octadecenoate
   ATP + CoA + Octadecenoate (n-C18:1) -> AMP + Octadecenoyl-CoA (n-C18:1CoA) + Diphosphate  (cytosol)
   Genes: WP_091428877.1 or WP_091429587.1

Subsystem: Fatty acid activation